# Chromatin organisation > post-translational histone modification > histone lysine methylation > JmjC group histone demethylase activities

Organism: Aquilegia oxysepala
Source: MapMan bin assignment (PLAZA 5.0)

Chromatin organisation > post-translational histone modification > histone lysine methylation > JmjC group histone demethylase activities > histone demethylase (KDM3) (22):
Aqoxy3G04301, Aqoxy1G02666, Aqoxy4G01532, Aqoxy5G04286, Aqoxy1G03777, Aqoxy7G00074, Aqoxy4G01659, Aqoxy1G04141, Aqoxy3G01716, Aqoxy5G00643, Aqoxy4G01861, Aqoxy4G01353, Aqoxy3G00027, Aqoxy7G03357, Aqoxy3G01717, Aqoxy3G02094, Aqoxy5G04285, Aqoxy4G01675, Aqoxy1G02883, Aqoxy4G01862, Aqoxy1G03036, Aqoxy4G01547

Chromatin organisation > post-translational histone modification > histone lysine methylation > JmjC group histone demethylase activities > histone demethylase (KDM5) (1):
Aqoxy5G04007

Chromatin organisation > post-translational histone modification > histone lysine methylation > JmjC group histone demethylase activities > histone demethylase (JMJD6) (2):
Aqoxy1G00581, Aqoxy6G00731

Chromatin organisation > post-translational histone modification > histone lysine methylation > JmjC group histone demethylase activities > histone demethylase (PKDM7) (3):
Aqoxy1G01547, Aqoxy2G03663, Aqoxy5G00216

Chromatin organisation > post-translational histone modification > histone lysine methylation > JmjC group histone demethylase activities > histone demethylase (PKDM8) (1):
Aqoxy3G02191

Chromatin organisation > post-translational histone modification > histone lysine methylation > JmjC group histone demethylase activities > histone demethylase (PKDM9) (3):
Aqoxy3G01318, Aqoxy5G03611, Aqoxy1G01193

Chromatin organisation > post-translational histone modification > histone lysine methylation > JmjC group histone demethylase activities > histone demethylase (PKDM11) (2):
Aqoxy1G03747, Aqoxy3G02831

Chromatin organisation > post-translational histone modification > histone lysine methylation > JmjC group histone demethylase activities > histone demethylase (PKDM12) (1):
Aqoxy2G00106

Identifier: 12.3.3.8
Parent bin: Chromatin organisation > post-translational histone modification > histone lysine methylation
Child terms with annotated genes: Chromatin organisation > post-translational histone modification > histone lysine methylation > JmjC group histone demethylase activities > histone demethylase (KDM3) (22); Chromatin organisation > post-translational histone modification > histone lysine methylation > JmjC group histone demethylase activities > histone demethylase (KDM5) (1); Chromatin organisation > post-translational histone modification > histone lysine methylation > JmjC group histone demethylase activities > histone demethylase (JMJD6) (2); Chromatin organisation > post-translational histone modification > histone lysine methylation > JmjC group histone demethylase activities > histone demethylase (PKDM7) (3); Chromatin organisation > post-translational histone modification > histone lysine methylation > JmjC group histone demethylase activities > histone demethylase (PKDM8) (1); Chromatin organisation > post-translational histone modification > histone lysine methylation > JmjC group histone demethylase activities > histone demethylase (PKDM9) (3); Chromatin organisation > post-translational histone modification > histone lysine methylation > JmjC group histone demethylase activities > histone demethylase (PKDM11) (2); Chromatin organisation > post-translational histone modification > histone lysine methylation > JmjC group histone demethylase activities > histone demethylase (PKDM12) (1)
